# Protein biosynthesis > organelle machinery > plastidial ribosome > large ribosomal subunit proteome > component psPSRP6

Organism: Daucus carota
Source: MapMan bin assignment (PLAZA 5.0)

Genes assigned to this bin (1):
- DCAR_012832

Identifier: 17.7.2.1.33
Parent bin: Protein biosynthesis > organelle machinery > plastidial ribosome > large ribosomal subunit proteome
